# Cell wall organisation > pectin > rhamnogalacturonan I > modification and degradation > alpha-L-arabinofuranosidase activities > bifunctional alpha-L-arabinofuranosidase and beta-D-xylosidase (BXL)

Organism: Aquilegia oxysepala
Source: MapMan bin assignment (PLAZA 5.0)

Genes assigned to this bin (11):
Aqoxy5G00881, Aqoxy4G00713_Aqoxy4G00714, Aqoxy1G04289, Aqoxy6G00469, Aqoxy5G02287, Aqoxy5G03715, Aqoxy7G03114, Aqoxy1G00969, Aqoxy1G04288, Aqoxy2G02784, Aqoxy3G01531

Identifier: 21.3.2.2.4.2
Parent bin: Cell wall organisation > pectin > rhamnogalacturonan I > modification and degradation > alpha-L-arabinofuranosidase activities
